Gluconeogenesis in Raphanus sativus

Class: Carbohydrate biosynthesis. Proteins placed by automatic annotation (unreviewed entries).

Member: phosphoenolpyruvate carboxykinase (ATP) (EC 4.1.1.49). Genes: LOC108806755 (A0A6J0JFQ1), LOC108841419 (A0A6J0MDU5), LOC108856709 (A0A6J0NMV3)
  oxaloacetate + ATP = phosphoenolpyruvate + ADP + CO2 [RHEA:18617]
